# B2m
Organism: Mus musculus (translated from human by orthology)
Identifier: P01887
Protein name: Beta-2-microglobulin

Regulation collected from pathway and interaction resources:
- Klrd1 (Natural killer cells antigen CD94) acts on B2m [Baccin2019, InnateDB; PMID 18083576, 18448674]
- Signalling regulators without a cited paper, each inhibits B2m: Cd28, Cd80, Cd86 [Wang]
- Signalling regulators without a cited paper, each activates B2m: Ifna1, Ifna11, Ifna12, Ifna13, Ifna14, Ifna15, Ifna16, Ifna2, Ifna4, Ifna5, Ifna6, Ifna7, Ifna9, Ifnab, Ifng [Wang]
- Nfkb1 (Nuclear factor NF-kappa-B p105 subunit) induces transcription of B2m [ENCODE-proximal, GEREDB, RegNetwork, TFactS, TRED, TRRUST, DoRothEA confidence A; PMID 12480693, 2196446]
- Ar (Androgen receptor) regulates transcription of B2m [HTRIdb; PMID 20610535]
- Foxp3 (Forkhead box protein P3) regulates transcription of B2m [HTRIdb; PMID 20554955]
- Rela (Transcription factor p65) induces transcription of B2m [SIGNOR, TFactS, DoRothEA confidence D; PMID 12480693]
- Usf1 (Upstream stimulatory factor 1) induces transcription of B2m [GEREDB, RegNetwork, SIGNOR, TRED, TRRUST, DoRothEA confidence A; PMID 12480693]
- Usf2 (Upstream stimulatory factor 2) induces transcription of B2m [GEREDB, RegNetwork, SIGNOR, TRED, TRRUST, DoRothEA confidence A; PMID 12480693]
- Transcription factors without a cited paper, each regulates transcription of B2m: Spi1 [ARACNe-GTEx, ENCODE-proximal, PAZAR, RegNetwork, TRED, DoRothEA confidence A]
- Binding partners, no direction known: B2m [BioGRID, DIP, HINT, HPRD, IntAct, Lit-BM-17; PMID 18543331, 23645685, 17108084, 18579777, 19172750, 19564620, 20826442, 21131979, 21220305, 12023961, 14698299, 15039553, 15128805, 15537658, 16089503, 16491088, 17202356, 17825839, 18332182, 18448674, 20592032, 21569201, 21645925, 22160697, 22289140, 22575645, 22645359, 23015716, 23109910, 23213214, 23236061, 23846752, 24101382, 24192765, 24338476, 24395804, 24600035, 24695216, 24829406, 25049336, 25311806, 26420657, 26429912, 26795251, 27150430, 27183389, 27239036, 27385781, 27638468, 28330995, 28552904, 28686208, 28855257, 28945243, 29025991, 29772011, 29782488, 30087334, 30365927, 30375379, 30617019, 31273318, 31296658, 31498797, 31555277, 31694909, 31765434, 31796585, 32102902, 33253560, 34006841, 34244493, 34384783, 34489470, 34535575, 35255101, 35379743, 35705051, 36864041, 37217466, 38039376, 38040419, 38684663, 38742159]; Cd1d1 [DIP, HINT, HPRD, SPIKE; PMID 17581592, 10221650, 11257307, 16007090, 19592275, 21804559, 22395072, 22995911, 23109910, 24076636, 25452463, 26875526, 38040419, 16189514]; Cd8a [HINT, HPRD, Wang; PMID 21645925, 36018322, 9177355, 11914379]; Fcgrt [DIP, HINT, HPRD, IntAct, SPIKE; PMID 10933786, 12006623, 20592032, 24120761, 24469444, 28330995, 28878017, 29782488, 30130439, 31104841, 31897428, 32208682, 32887891, 33961781, 34497355, 36241613]; H2-D1 [BioGRID, DIP, HINT, HPRD, IntAct, Lit-BM-17, SPIKE, Wang; PMID 12244049, 17057332, 10975842, 1525820, 8624812, 10429675, 10435578, 10540345, 10593938, 10601290, 10634787, 10843695, 10850706, 10878370, 11287414, 11323700, 11391001, 11502003, 11544315, 11584024, 11738047, 11823531, 12097420, 12391232, 12530975, 12796775, 12897781, 12939341, 1448153, 14555655, 14563323, 14734527, 15004033, 15128805, 15226359, 15494511, 15537658, 15537660, 15583017, 15657948, 15713487, 15718280, 15814707, 15837811, 15849183, 16041067, 16081817, 16089503, 16148129, 16186824, 16197958, 16221670, 16275762, 16323248, 16388312, 16455647, 16600963, 16702212, 16951352, 16962135, 16963442, 17056715, 17142892, 17259989, 17644531, 17719062, 17825839, 18270323, 18275829, 18332182, 18540051, 18549801, 18650441, 18836451, 19139173, 19167249, 19177349, 19196958, 19234124, 19307587, 19342659, 19412183, 19542454, 19605354, 19617632, 19655750, 19655751, 19698083, 19955560, 20053942, 20064447, 20064448, 20122941, 20212169, 2038058, 20483993, 20566715, 20616031, 20619457, 20806940, 20831383, 20844028, 20934997, 21124993, 21280120, 21282516, 21538979, 21543847, 21645925, 21795600, 21937447, 21943705, 22019736, 22020283, 22140258, 22160697, 22245737, 22323539, 22343629, 22645359, 22722860, 22952231, 23015716, 23042604, 23161907, 23236061, 23255554, 23521884, 23566939, 23569211, 23678186, 23698002, 23749632, 24018270, 24163410, 24192765, 24196962, 24338476, 24395804, 2450918, 24509977, 24550293, 24550723, 24563253, 24600035, 24759101, 24829406, 24886641, 24990997, 25028510, 25311806, 25348595, 25355921, 25392532, 25452463, 25471691, 25480565, 25505266, 25808313, 25855358, 2594067, 26429912, 26688548, 26748477, 26758806, 26824387, 26917722, 26983786, 27036003, 27045007, 27183386, 27183389, 27238970, 27239036, 27385781, 27638468, 27645996, 27649529, 27738054, 27903649, 28179428, 28218747, 28250417, 28552904, 28572406, 28615212, 28649982, 28686208, 28698575, 28855257, 28903331, 28931605, 28945243, 28975614, 29107940, 29209312, 29437277, 29441070, 29531227, 29735483, 29950410, 30053426, 30087171, 30315122, 30365927, 30410026, 30575715, 30617019, 30792391, 30930889, 31091334, 31226552, 31273318, 31296658, 31324691, 31396224, 31555277, 31601650, 31690625, 31694909, 31723204, 31740583, 31765434, 31803176, 31811120, 32102902, 32117305, 32161266, 32310221, 32404419, 32518267, 32532817, 32645549, 32807968, 32817371, 32913893, 33074657, 33441440, 33468649, 33521593, 33649166, 33740187, 33846289, 33945786, 33961781, 34006841, 34244493, 34280257, 34321228, 34384783, 34489470, 34506741, 34685626, 34732890, 34857854, 34967442, 35013235, 35124005, 35186375, 35255101, 35310951, 35379743, 35484264, 35547730, 35587797, 35667438, 35840635, 35851311, 35931021, 35948544, 35964029, 35985289, 36115831, 36130828, 36275878, 36302758, 36381658, 36477533, 36593402, 36761745, 36806685, 36897229, 37100770, 37217466, 37296297, 37330172, 37353482, 37490916, 37596268, 37604828, 37661929, 37811811, 37872153, 38039376, 38113889, 38377192, 38684663, 38684865, 38742159, 3878413, 7694806, 7862664, 7935798, 8624811, 8805302, 8906788, 8945469, 8955188, 8976183, 9177355, 9586631, 9741848, 9878435, 9892618, 9228302, 93026, 25740999, 26186194, 26439010, 16189514]; H2-D1 [BioGRID, DIP, HINT, HPRD, IntAct, Lit-BM-17, SPIKE, Wang; PMID 12244049, 17057332, 10975842, 1525820, 8624812, 10429675, 10435578, 10540345, 10593938, 10601290, 10634787, 10843695, 10850706, 10878370, 11287414, 11323700, 11391001, 11502003, 11544315, 11584024, 11738047, 11823531, 12097420, 12391232, 12530975, 12796775, 12897781, 12939341, 1448153, 14555655, 14563323, 14734527, 15004033, 15128805, 15226359, 15494511, 15537658, 15537660, 15583017, 15657948, 15713487, 15718280, 15814707, 15837811, 15849183, 16041067, 16081817, 16089503, 16148129, 16186824, 16197958, 16221670, 16275762, 16323248, 16388312, 16455647, 16600963, 16702212, 16951352, 16962135, 16963442, 17056715, 17142892, 17259989, 17644531, 17719062, 17825839, 18270323, 18275829, 18332182, 18540051, 18549801, 18650441, 18836451, 19139173, 19167249, 19177349, 19196958, 19234124, 19307587, 19342659, 19412183, 19542454, 19605354, 19617632, 19655750, 19655751, 19698083, 19955560, 20053942, 20064447, 20064448, 20122941, 20212169, 2038058, 20483993, 20566715, 20616031, 20619457, 20806940, 20831383, 20844028, 20934997, 21124993, 21280120, 21282516, 21538979, 21543847, 21645925, 21795600, 21937447, 21943705, 22019736, 22020283, 22140258, 22160697, 22245737, 22323539, 22343629, 22645359, 22722860, 22952231, 23015716, 23042604, 23161907, 23236061, 23255554, 23521884, 23566939, 23569211, 23678186, 23698002, 23749632, 24018270, 24163410, 24192765, 24196962, 24338476, 24395804, 2450918, 24509977, 24550293, 24550723, 24563253, 24600035, 24759101, 24829406, 24886641, 24990997, 25028510, 25311806, 25348595, 25355921, 25392532, 25452463, 25471691, 25480565, 25505266, 25808313, 25855358, 2594067, 26429912, 26688548, 26748477, 26758806, 26824387, 26917722, 26983786, 27036003, 27045007, 27183386, 27183389, 27238970, 27239036, 27385781, 27638468, 27645996, 27649529, 27738054, 27903649, 28179428, 28218747, 28250417, 28552904, 28572406, 28615212, 28649982, 28686208, 28698575, 28855257, 28903331, 28931605, 28945243, 28975614, 29107940, 29209312, 29437277, 29441070, 29531227, 29735483, 29950410, 30053426, 30087171, 30315122, 30365927, 30410026, 30575715, 30617019, 30792391, 30930889, 31091334, 31226552, 31273318, 31296658, 31324691, 31396224, 31555277, 31601650, 31690625, 31694909, 31723204, 31740583, 31765434, 31803176, 31811120, 32102902, 32117305, 32161266, 32310221, 32404419, 32518267, 32532817, 32645549, 32807968, 32817371, 32913893, 33074657, 33441440, 33468649, 33521593, 33649166, 33740187, 33846289, 33945786, 33961781, 34006841, 34244493, 34280257, 34321228, 34384783, 34489470, 34506741, 34685626, 34732890, 34857854, 34967442, 35013235, 35124005, 35186375, 35255101, 35310951, 35379743, 35484264, 35547730, 35587797, 35667438, 35840635, 35851311, 35931021, 35948544, 35964029, 35985289, 36115831, 36130828, 36275878, 36302758, 36381658, 36477533, 36593402, 36761745, 36806685, 36897229, 37100770, 37217466, 37296297, 37330172, 37353482, 37490916, 37596268, 37604828, 37661929, 37811811, 37872153, 38039376, 38113889, 38377192, 38684663, 38684865, 38742159, 3878413, 7694806, 7862664, 7935798, 8624811, 8805302, 8906788, 8945469, 8955188, 8976183, 9177355, 9586631, 9741848, 9878435, 9892618, 9228302, 93026, 25740999, 26186194, 26439010, 16189514]; H2-D1 [BioGRID, DIP, HINT, HPRD, IntAct, Lit-BM-17, SPIKE, Wang; PMID 12244049, 17057332, 10975842, 1525820, 8624812, 10429675, 10435578, 10540345, 10593938, 10601290, 10634787, 10843695, 10850706, 10878370, 11287414, 11323700, 11391001, 11502003, 11544315, 11584024, 11738047, 11823531, 12097420, 12391232, 12530975, 12796775, 12897781, 12939341, 1448153, 14555655, 14563323, 14734527, 15004033, 15128805, 15226359, 15494511, 15537658, 15537660, 15583017, 15657948, 15713487, 15718280, 15814707, 15837811, 15849183, 16041067, 16081817, 16089503, 16148129, 16186824, 16197958, 16221670, 16275762, 16323248, 16388312, 16455647, 16600963, 16702212, 16951352, 16962135, 16963442, 17056715, 17142892, 17259989, 17644531, 17719062, 17825839, 18270323, 18275829, 18332182, 18540051, 18549801, 18650441, 18836451, 19139173, 19167249, 19177349, 19196958, 19234124, 19307587, 19342659, 19412183, 19542454, 19605354, 19617632, 19655750, 19655751, 19698083, 19955560, 20053942, 20064447, 20064448, 20122941, 20212169, 2038058, 20483993, 20566715, 20616031, 20619457, 20806940, 20831383, 20844028, 20934997, 21124993, 21280120, 21282516, 21538979, 21543847, 21645925, 21795600, 21937447, 21943705, 22019736, 22020283, 22140258, 22160697, 22245737, 22323539, 22343629, 22645359, 22722860, 22952231, 23015716, 23042604, 23161907, 23236061, 23255554, 23521884, 23566939, 23569211, 23678186, 23698002, 23749632, 24018270, 24163410, 24192765, 24196962, 24338476, 24395804, 2450918, 24509977, 24550293, 24550723, 24563253, 24600035, 24759101, 24829406, 24886641, 24990997, 25028510, 25311806, 25348595, 25355921, 25392532, 25452463, 25471691, 25480565, 25505266, 25808313, 25855358, 2594067, 26429912, 26688548, 26748477, 26758806, 26824387, 26917722, 26983786, 27036003, 27045007, 27183386, 27183389, 27238970, 27239036, 27385781, 27638468, 27645996, 27649529, 27738054, 27903649, 28179428, 28218747, 28250417, 28552904, 28572406, 28615212, 28649982, 28686208, 28698575, 28855257, 28903331, 28931605, 28945243, 28975614, 29107940, 29209312, 29437277, 29441070, 29531227, 29735483, 29950410, 30053426, 30087171, 30315122, 30365927, 30410026, 30575715, 30617019, 30792391, 30930889, 31091334, 31226552, 31273318, 31296658, 31324691, 31396224, 31555277, 31601650, 31690625, 31694909, 31723204, 31740583, 31765434, 31803176, 31811120, 32102902, 32117305, 32161266, 32310221, 32404419, 32518267, 32532817, 32645549, 32807968, 32817371, 32913893, 33074657, 33441440, 33468649, 33521593, 33649166, 33740187, 33846289, 33945786, 33961781, 34006841, 34244493, 34280257, 34321228, 34384783, 34489470, 34506741, 34685626, 34732890, 34857854, 34967442, 35013235, 35124005, 35186375, 35255101, 35310951, 35379743, 35484264, 35547730, 35587797, 35667438, 35840635, 35851311, 35931021, 35948544, 35964029, 35985289, 36115831, 36130828, 36275878, 36302758, 36381658, 36477533, 36593402, 36761745, 36806685, 36897229, 37100770, 37217466, 37296297, 37330172, 37353482, 37490916, 37596268, 37604828, 37661929, 37811811, 37872153, 38039376, 38113889, 38377192, 38684663, 38684865, 38742159, 3878413, 7694806, 7862664, 7935798, 8624811, 8805302, 8906788, 8945469, 8955188, 8976183, 9177355, 9586631, 9741848, 9878435, 9892618, 9228302, 93026, 25740999, 26186194, 26439010, 16189514]; H2-D1 [BioGRID, DIP, HINT, HPRD, IntAct, Lit-BM-17, SPIKE, Wang; PMID 12244049, 17057332, 10975842, 1525820, 8624812, 10429675, 10435578, 10540345, 10593938, 10601290, 10634787, 10843695, 10850706, 10878370, 11287414, 11323700, 11391001, 11502003, 11544315, 11584024, 11738047, 11823531, 12097420, 12391232, 12530975, 12796775, 12897781, 12939341, 1448153, 14555655, 14563323, 14734527, 15004033, 15128805, 15226359, 15494511, 15537658, 15537660, 15583017, 15657948, 15713487, 15718280, 15814707, 15837811, 15849183, 16041067, 16081817, 16089503, 16148129, 16186824, 16197958, 16221670, 16275762, 16323248, 16388312, 16455647, 16600963, 16702212, 16951352, 16962135, 16963442, 17056715, 17142892, 17259989, 17644531, 17719062, 17825839, 18270323, 18275829, 18332182, 18540051, 18549801, 18650441, 18836451, 19139173, 19167249, 19177349, 19196958, 19234124, 19307587, 19342659, 19412183, 19542454, 19605354, 19617632, 19655750, 19655751, 19698083, 19955560, 20053942, 20064447, 20064448, 20122941, 20212169, 2038058, 20483993, 20566715, 20616031, 20619457, 20806940, 20831383, 20844028, 20934997, 21124993, 21280120, 21282516, 21538979, 21543847, 21645925, 21795600, 21937447, 21943705, 22019736, 22020283, 22140258, 22160697, 22245737, 22323539, 22343629, 22645359, 22722860, 22952231, 23015716, 23042604, 23161907, 23236061, 23255554, 23521884, 23566939, 23569211, 23678186, 23698002, 23749632, 24018270, 24163410, 24192765, 24196962, 24338476, 24395804, 2450918, 24509977, 24550293, 24550723, 24563253, 24600035, 24759101, 24829406, 24886641, 24990997, 25028510, 25311806, 25348595, 25355921, 25392532, 25452463, 25471691, 25480565, 25505266, 25808313, 25855358, 2594067, 26429912, 26688548, 26748477, 26758806, 26824387, 26917722, 26983786, 27036003, 27045007, 27183386, 27183389, 27238970, 27239036, 27385781, 27638468, 27645996, 27649529, 27738054, 27903649, 28179428, 28218747, 28250417, 28552904, 28572406, 28615212, 28649982, 28686208, 28698575, 28855257, 28903331, 28931605, 28945243, 28975614, 29107940, 29209312, 29437277, 29441070, 29531227, 29735483, 29950410, 30053426, 30087171, 30315122, 30365927, 30410026, 30575715, 30617019, 30792391, 30930889, 31091334, 31226552, 31273318, 31296658, 31324691, 31396224, 31555277, 31601650, 31690625, 31694909, 31723204, 31740583, 31765434, 31803176, 31811120, 32102902, 32117305, 32161266, 32310221, 32404419, 32518267, 32532817, 32645549, 32807968, 32817371, 32913893, 33074657, 33441440, 33468649, 33521593, 33649166, 33740187, 33846289, 33945786, 33961781, 34006841, 34244493, 34280257, 34321228, 34384783, 34489470, 34506741, 34685626, 34732890, 34857854, 34967442, 35013235, 35124005, 35186375, 35255101, 35310951, 35379743, 35484264, 35547730, 35587797, 35667438, 35840635, 35851311, 35931021, 35948544, 35964029, 35985289, 36115831, 36130828, 36275878, 36302758, 36381658, 36477533, 36593402, 36761745, 36806685, 36897229, 37100770, 37217466, 37296297, 37330172, 37353482, 37490916, 37596268, 37604828, 37661929, 37811811, 37872153, 38039376, 38113889, 38377192, 38684663, 38684865, 38742159, 3878413, 7694806, 7862664, 7935798, 8624811, 8805302, 8906788, 8945469, 8955188, 8976183, 9177355, 9586631, 9741848, 9878435, 9892618, 9228302, 93026, 25740999, 26186194, 26439010, 16189514]; H2-D1 [BioGRID, DIP, HINT, HPRD, IntAct, Lit-BM-17, SPIKE, Wang; PMID 12244049, 17057332, 10975842, 1525820, 8624812, 10429675, 10435578, 10540345, 10593938, 10601290, 10634787, 10843695, 10850706, 10878370, 11287414, 11323700, 11391001, 11502003, 11544315, 11584024, 11738047, 11823531, 12097420, 12391232, 12530975, 12796775, 12897781, 12939341, 1448153, 14555655, 14563323, 14734527, 15004033, 15128805, 15226359, 15494511, 15537658, 15537660, 15583017, 15657948, 15713487, 15718280, 15814707, 15837811, 15849183, 16041067, 16081817, 16089503, 16148129, 16186824, 16197958, 16221670, 16275762, 16323248, 16388312, 16455647, 16600963, 16702212, 16951352, 16962135, 16963442, 17056715, 17142892, 17259989, 17644531, 17719062, 17825839, 18270323, 18275829, 18332182, 18540051, 18549801, 18650441, 18836451, 19139173, 19167249, 19177349, 19196958, 19234124, 19307587, 19342659, 19412183, 19542454, 19605354, 19617632, 19655750, 19655751, 19698083, 19955560, 20053942, 20064447, 20064448, 20122941, 20212169, 2038058, 20483993, 20566715, 20616031, 20619457, 20806940, 20831383, 20844028, 20934997, 21124993, 21280120, 21282516, 21538979, 21543847, 21645925, 21795600, 21937447, 21943705, 22019736, 22020283, 22140258, 22160697, 22245737, 22323539, 22343629, 22645359, 22722860, 22952231, 23015716, 23042604, 23161907, 23236061, 23255554, 23521884, 23566939, 23569211, 23678186, 23698002, 23749632, 24018270, 24163410, 24192765, 24196962, 24338476, 24395804, 2450918, 24509977, 24550293, 24550723, 24563253, 24600035, 24759101, 24829406, 24886641, 24990997, 25028510, 25311806, 25348595, 25355921, 25392532, 25452463, 25471691, 25480565, 25505266, 25808313, 25855358, 2594067, 26429912, 26688548, 26748477, 26758806, 26824387, 26917722, 26983786, 27036003, 27045007, 27183386, 27183389, 27238970, 27239036, 27385781, 27638468, 27645996, 27649529, 27738054, 27903649, 28179428, 28218747, 28250417, 28552904, 28572406, 28615212, 28649982, 28686208, 28698575, 28855257, 28903331, 28931605, 28945243, 28975614, 29107940, 29209312, 29437277, 29441070, 29531227, 29735483, 29950410, 30053426, 30087171, 30315122, 30365927, 30410026, 30575715, 30617019, 30792391, 30930889, 31091334, 31226552, 31273318, 31296658, 31324691, 31396224, 31555277, 31601650, 31690625, 31694909, 31723204, 31740583, 31765434, 31803176, 31811120, 32102902, 32117305, 32161266, 32310221, 32404419, 32518267, 32532817, 32645549, 32807968, 32817371, 32913893, 33074657, 33441440, 33468649, 33521593, 33649166, 33740187, 33846289, 33945786, 33961781, 34006841, 34244493, 34280257, 34321228, 34384783, 34489470, 34506741, 34685626, 34732890, 34857854, 34967442, 35013235, 35124005, 35186375, 35255101, 35310951, 35379743, 35484264, 35547730, 35587797, 35667438, 35840635, 35851311, 35931021, 35948544, 35964029, 35985289, 36115831, 36130828, 36275878, 36302758, 36381658, 36477533, 36593402, 36761745, 36806685, 36897229, 37100770, 37217466, 37296297, 37330172, 37353482, 37490916, 37596268, 37604828, 37661929, 37811811, 37872153, 38039376, 38113889, 38377192, 38684663, 38684865, 38742159, 3878413, 7694806, 7862664, 7935798, 8624811, 8805302, 8906788, 8945469, 8955188, 8976183, 9177355, 9586631, 9741848, 9878435, 9892618, 9228302, 93026, 25740999, 26186194, 26439010, 16189514]; H2-Q10 [BioGRID, DIP, HINT, HPRD, IntAct, Lit-BM-17, SPIKE, Wang; PMID 12244049, 17057332, 10975842, 1525820, 8624812, 10429675, 10435578, 10540345, 10593938, 10601290, 10634787, 10843695, 10850706, 10878370, 11287414, 11323700, 11391001, 11502003, 11544315, 11584024, 11738047, 11823531, 12097420, 12391232, 12530975, 12796775, 12897781, 12939341, 1448153, 14555655, 14563323, 14734527, 15004033, 15128805, 15226359, 15494511, 15537658, 15537660, 15583017, 15657948, 15713487, 15718280, 15814707, 15837811, 15849183, 16041067, 16081817, 16089503, 16148129, 16186824, 16197958, 16221670, 16275762, 16323248, 16388312, 16455647, 16600963, 16702212, 16951352, 16962135, 16963442, 17056715, 17142892, 17259989, 17644531, 17719062, 17825839, 18270323, 18275829, 18332182, 18540051, 18549801, 18650441, 18836451, 19139173, 19167249, 19177349, 19196958, 19234124, 19307587, 19342659, 19412183, 19542454, 19605354, 19617632, 19655750, 19655751, 19698083, 19955560, 20053942, 20064447, 20064448, 20122941, 20212169, 2038058, 20483993, 20566715, 20616031, 20619457, 20806940, 20831383, 20844028, 20934997, 21124993, 21280120, 21282516, 21538979, 21543847, 21645925, 21795600, 21937447, 21943705, 22019736, 22020283, 22140258, 22160697, 22245737, 22323539, 22343629, 22645359, 22722860, 22952231, 23015716, 23042604, 23161907, 23236061, 23255554, 23521884, 23566939, 23569211, 23678186, 23698002, 23749632, 24018270, 24163410, 24192765, 24196962, 24338476, 24395804, 2450918, 24509977, 24550293, 24550723, 24563253, 24600035, 24759101, 24829406, 24886641, 24990997, 25028510, 25311806, 25348595, 25355921, 25392532, 25452463, 25471691, 25480565, 25505266, 25808313, 25855358, 2594067, 26429912, 26688548, 26748477, 26758806, 26824387, 26917722, 26983786, 27036003, 27045007, 27183386, 27183389, 27238970, 27239036, 27385781, 27638468, 27645996, 27649529, 27738054, 27903649, 28179428, 28218747, 28250417, 28552904, 28572406, 28615212, 28649982, 28686208, 28698575, 28855257, 28903331, 28931605, 28945243, 28975614, 29107940, 29209312, 29437277, 29441070, 29531227, 29735483, 29950410, 30053426, 30087171, 30315122, 30365927, 30410026, 30575715, 30617019, 30792391, 30930889, 31091334, 31226552, 31273318, 31296658, 31324691, 31396224, 31555277, 31601650, 31690625, 31694909, 31723204, 31740583, 31765434, 31803176, 31811120, 32102902, 32117305, 32161266, 32310221, 32404419, 32518267, 32532817, 32645549, 32807968, 32817371, 32913893, 33074657, 33441440, 33468649, 33521593, 33649166, 33740187, 33846289, 33945786, 33961781, 34006841, 34244493, 34280257, 34321228, 34384783, 34489470, 34506741, 34685626, 34732890, 34857854, 34967442, 35013235, 35124005, 35186375, 35255101, 35310951, 35379743, 35484264, 35547730, 35587797, 35667438, 35840635, 35851311, 35931021, 35948544, 35964029, 35985289, 36115831, 36130828, 36275878, 36302758, 36381658, 36477533, 36593402, 36761745, 36806685, 36897229, 37100770, 37217466, 37296297, 37330172, 37353482, 37490916, 37596268, 37604828, 37661929, 37811811, 37872153, 38039376, 38113889, 38377192, 38684663, 38684865, 38742159, 3878413, 7694806, 7862664, 7935798, 8624811, 8805302, 8906788, 8945469, 8955188, 8976183, 9177355, 9586631, 9741848, 9878435, 9892618, 9228302, 93026, 25740999, 26186194, 26439010, 16189514]; H2-Q7 [BioGRID, DIP, HINT, HPRD, IntAct, Lit-BM-17, SPIKE, Wang; PMID 12244049, 17057332, 10975842, 1525820, 8624812, 10429675, 10435578, 10540345, 10593938, 10601290, 10634787, 10843695, 10850706, 10878370, 11287414, 11323700, 11391001, 11502003, 11544315, 11584024, 11738047, 11823531, 12097420, 12391232, 12530975, 12796775, 12897781, 12939341, 1448153, 14555655, 14563323, 14734527, 15004033, 15128805, 15226359, 15494511, 15537658, 15537660, 15583017, 15657948, 15713487, 15718280, 15814707, 15837811, 15849183, 16041067, 16081817, 16089503, 16148129, 16186824, 16197958, 16221670, 16275762, 16323248, 16388312, 16455647, 16600963, 16702212, 16951352, 16962135, 16963442, 17056715, 17142892, 17259989, 17644531, 17719062, 17825839, 18270323, 18275829, 18332182, 18540051, 18549801, 18650441, 18836451, 19139173, 19167249, 19177349, 19196958, 19234124, 19307587, 19342659, 19412183, 19542454, 19605354, 19617632, 19655750, 19655751, 19698083, 19955560, 20053942, 20064447, 20064448, 20122941, 20212169, 2038058, 20483993, 20566715, 20616031, 20619457, 20806940, 20831383, 20844028, 20934997, 21124993, 21280120, 21282516, 21538979, 21543847, 21645925, 21795600, 21937447, 21943705, 22019736, 22020283, 22140258, 22160697, 22245737, 22323539, 22343629, 22645359, 22722860, 22952231, 23015716, 23042604, 23161907, 23236061, 23255554, 23521884, 23566939, 23569211, 23678186, 23698002, 23749632, 24018270, 24163410, 24192765, 24196962, 24338476, 24395804, 2450918, 24509977, 24550293, 24550723, 24563253, 24600035, 24759101, 24829406, 24886641, 24990997, 25028510, 25311806, 25348595, 25355921, 25392532, 25452463, 25471691, 25480565, 25505266, 25808313, 25855358, 2594067, 26429912, 26688548, 26748477, 26758806, 26824387, 26917722, 26983786, 27036003, 27045007, 27183386, 27183389, 27238970, 27239036, 27385781, 27638468, 27645996, 27649529, 27738054, 27903649, 28179428, 28218747, 28250417, 28552904, 28572406, 28615212, 28649982, 28686208, 28698575, 28855257, 28903331, 28931605, 28945243, 28975614, 29107940, 29209312, 29437277, 29441070, 29531227, 29735483, 29950410, 30053426, 30087171, 30315122, 30365927, 30410026, 30575715, 30617019, 30792391, 30930889, 31091334, 31226552, 31273318, 31296658, 31324691, 31396224, 31555277, 31601650, 31690625, 31694909, 31723204, 31740583, 31765434, 31803176, 31811120, 32102902, 32117305, 32161266, 32310221, 32404419, 32518267, 32532817, 32645549, 32807968, 32817371, 32913893, 33074657, 33441440, 33468649, 33521593, 33649166, 33740187, 33846289, 33945786, 33961781, 34006841, 34244493, 34280257, 34321228, 34384783, 34489470, 34506741, 34685626, 34732890, 34857854, 34967442, 35013235, 35124005, 35186375, 35255101, 35310951, 35379743, 35484264, 35547730, 35587797, 35667438, 35840635, 35851311, 35931021, 35948544, 35964029, 35985289, 36115831, 36130828, 36275878, 36302758, 36381658, 36477533, 36593402, 36761745, 36806685, 36897229, 37100770, 37217466, 37296297, 37330172, 37353482, 37490916, 37596268, 37604828, 37661929, 37811811, 37872153, 38039376, 38113889, 38377192, 38684663, 38684865, 38742159, 3878413, 7694806, 7862664, 7935798, 8624811, 8805302, 8906788, 8945469, 8955188, 8976183, 9177355, 9586631, 9741848, 9878435, 9892618, 9228302, 93026, 25740999, 26186194, 26439010, 16189514]; H2-T5 [BioGRID, DIP, HINT, HPRD, IntAct, Lit-BM-17, SPIKE, Wang; PMID 12244049, 17057332, 10975842, 1525820, 8624812, 10429675, 10435578, 10540345, 10593938, 10601290, 10634787, 10843695, 10850706, 10878370, 11287414, 11323700, 11391001, 11502003, 11544315, 11584024, 11738047, 11823531, 12097420, 12391232, 12530975, 12796775, 12897781, 12939341, 1448153, 14555655, 14563323, 14734527, 15004033, 15128805, 15226359, 15494511, 15537658, 15537660, 15583017, 15657948, 15713487, 15718280, 15814707, 15837811, 15849183, 16041067, 16081817, 16089503, 16148129, 16186824, 16197958, 16221670, 16275762, 16323248, 16388312, 16455647, 16600963, 16702212, 16951352, 16962135, 16963442, 17056715, 17142892, 17259989, 17644531, 17719062, 17825839, 18270323, 18275829, 18332182, 18540051, 18549801, 18650441, 18836451, 19139173, 19167249, 19177349, 19196958, 19234124, 19307587, 19342659, 19412183, 19542454, 19605354, 19617632, 19655750, 19655751, 19698083, 19955560, 20053942, 20064447, 20064448, 20122941, 20212169, 2038058, 20483993, 20566715, 20616031, 20619457, 20806940, 20831383, 20844028, 20934997, 21124993, 21280120, 21282516, 21538979, 21543847, 21645925, 21795600, 21937447, 21943705, 22019736, 22020283, 22140258, 22160697, 22245737, 22323539, 22343629, 22645359, 22722860, 22952231, 23015716, 23042604, 23161907, 23236061, 23255554, 23521884, 23566939, 23569211, 23678186, 23698002, 23749632, 24018270, 24163410, 24192765, 24196962, 24338476, 24395804, 2450918, 24509977, 24550293, 24550723, 24563253, 24600035, 24759101, 24829406, 24886641, 24990997, 25028510, 25311806, 25348595, 25355921, 25392532, 25452463, 25471691, 25480565, 25505266, 25808313, 25855358, 2594067, 26429912, 26688548, 26748477, 26758806, 26824387, 26917722, 26983786, 27036003, 27045007, 27183386, 27183389, 27238970, 27239036, 27385781, 27638468, 27645996, 27649529, 27738054, 27903649, 28179428, 28218747, 28250417, 28552904, 28572406, 28615212, 28649982, 28686208, 28698575, 28855257, 28903331, 28931605, 28945243, 28975614, 29107940, 29209312, 29437277, 29441070, 29531227, 29735483, 29950410, 30053426, 30087171, 30315122, 30365927, 30410026, 30575715, 30617019, 30792391, 30930889, 31091334, 31226552, 31273318, 31296658, 31324691, 31396224, 31555277, 31601650, 31690625, 31694909, 31723204, 31740583, 31765434, 31803176, 31811120, 32102902, 32117305, 32161266, 32310221, 32404419, 32518267, 32532817, 32645549, 32807968, 32817371, 32913893, 33074657, 33441440, 33468649, 33521593, 33649166, 33740187, 33846289, 33945786, 33961781, 34006841, 34244493, 34280257, 34321228, 34384783, 34489470, 34506741, 34685626, 34732890, 34857854, 34967442, 35013235, 35124005, 35186375, 35255101, 35310951, 35379743, 35484264, 35547730, 35587797, 35667438, 35840635, 35851311, 35931021, 35948544, 35964029, 35985289, 36115831, 36130828, 36275878, 36302758, 36381658, 36477533, 36593402, 36761745, 36806685, 36897229, 37100770, 37217466, 37296297, 37330172, 37353482, 37490916, 37596268, 37604828, 37661929, 37811811, 37872153, 38039376, 38113889, 38377192, 38684663, 38684865, 38742159, 3878413, 7694806, 7862664, 7935798, 8624811, 8805302, 8906788, 8945469, 8955188, 8976183, 9177355, 9586631, 9741848, 9878435, 9892618, 9228302, 93026, 25740999, 26186194, 26439010, 16189514]; Mr1 [DIP, HINT, IntAct; PMID 23051753, 23846752, 24101382, 24695216, 25049336, 26795251, 28166217, 31857486, 32123373, 32341160, 32709702, 32817339, 34845016, 36018322, 36403855, 37382893]; Pcolce [HINT, Lit-BM-17; PMID 18164932, 24117177]; Prss23 [HPRD, SPIKE; PMID 16169070]